EMBL GEMs Agrococcus carbonis DSM 22965: Lipids
Organism: Agrococcus carbonis DSM 22965
4 reactions and 1 gene.
The model file names no subsystems; reactions are grouped by the subsystem or pathway that their identifiers have in BiGG, VMH, KEGG or MetaCyc, so a group may be only a fragment of its pathway.

reaction | equation | compartment | EC | gene rule | PMID
Acetyl CoA C acyltransferase  decanoyl CoA | Acetyl-CoA + Decanoyl CoA <=> 3-Oxododecanoyl-CoA + CoA | cytosol | 2.3.1.16 | - | -
Acetyl CoA C acyltransferase  dodecanoyl CoA | Acetyl-CoA + Dodecanoyl CoA n C120CoA <=> 3-Oxotetradecanoyl-CoA + CoA | cytosol | - | - | -
Acyl CoA dehydrogenase  decanoyl CoA | NAD+ + Decanoyl CoA <=> Trans-Dec-2-enoyl-CoA + H+ + NADH | cytosol | 1.1.1, 1.3.99.3 | WP_092667592.1 | -
Acyl CoA dehydrogenase  dodecanoyl CoA | NAD+ + Dodecanoyl CoA n C120CoA <=> H+ + NADH + Trans Dodec 2 enoyl CoA | cytosol | - | WP_092667592.1 | -